Glycine biosynthesis in Floccifex porci

Class: Amino-acid biosynthesis. Proteins placed by automatic annotation (unreviewed entries).

Sub-pathway: glycine from L-serine
Step 1 of 1: glycine hydroxymethyltransferase (EC 2.1.2.1). Genes: glyA (FYJ50_05685, A0A7X2N329)
  (6R)-5,10-methylene-5,6,7,8-tetrahydrofolate + glycine + H2O = (6S)-5,6,7,8-tetrahydrofolate + L-serine [RHEA:15481]
